Betalain biosynthesis in Encephalitozoon intestinalis (strain ATCC 50506)
Subsystem of Path2Models BMID000000142377, a genome-scale metabolic model of Encephalitozoon intestinalis (strain ATCC 50506). It holds 2 reactions and 1 gene.
The model assigns no subsystems; reactions are grouped by the KEGG pathway of their KEGG reaction, so a group may be only a fragment of its pathway. Arrows are two-way because the pipeline did not curate directions.

reaction | equation | compartment | EC | gene rule | PMID
MNXR55970_i: 1,2-Benzenediol:oxygen oxidoreductase | dioxygen + 2 L-tyrosine zwitterion <-> 2 L-dopa zwitterion | intracellular | 1.10.3.1, 1.14.18.1 | Eint_101560 | -
MNXR5622_i: L-Tyrosine,L-dopa:oxygen oxidoreductase | L-dopa zwitterion + dioxygen + L-tyrosine zwitterion <-> L-dopaquinone zwitterion + H2O + L-dopa zwitterion | intracellular | 1.10.3.1, 1.14.18.1 | Eint_101560 | -